Pathway: Monobactam biosynthesis - Paraburkholderia phymatum
KEGG pathway bph00261
Organism: Paraburkholderia phymatum (Prokaryotes > Bacteria > Betaproteobacteria > Paraburkholderia)
Derived from the reference map by orthology, which does not show that the pathway is active here.
Class: Metabolism > Biosynthesis of other secondary metabolites

Monobactams are beta-lactam antibiotics containing a monocyclic beta-lactam nucleus, which is structurally different from penicillin and cephalosporin core structures with another fused ring. This diagram shows biosynthesis of nocardicin A, a naturally occurring monobactam, via the pentapeptide formed by condensation of L-4-hydroxyphenylglycine (L-pHPG), L-arginine and L-serine. Other naturally occurring monobactams are also shown but the biosynthetic pathway is not yet fully characterized. Sulfazecin and other 3-aminomonobactamic acid derivatives are derived from serine or threonine, and tabtoxinine-beta-lactam is a phytotoxin. Aztreonam, a synthetic monobactam originally isolated as SQ 26,180 from Chromobacterium violaceum, is the first clinically used monobactam.

Reactions
- L-4-Hydroxyphenylglycine + L-Arginine + L-Serine => Nocardicin G. 5 ATP + 3 L-4-Hydroxyphenylglycine + L-Arginine + L-Serine + H2O <=> 5 AMP + 5 Diphosphate + Nocardicin G + L-4-Hydroxyphenylglycyl-L-arginine (R10880). Catalysed by MbtH protein: Bphy_4046.
- L-Aspartate => 4-Phospho-L-aspartate. ATP + L-Aspartate <=> ADP + 4-Phospho-L-aspartate (R00480, EC 2.7.2.4). Catalysed by aspartate kinase: Bphy_1386.
- Sulfate => Adenylyl sulfate. ATP + Sulfate <=> Diphosphate + Adenylyl sulfate (R00529, EC 2.7.7.4). Catalysed by sulfate adenylyltransferase subunit 1: Bphy_2231; sulfate adenylyltransferase subunit 2: Bphy_2232.
- Pyruvate + L-Aspartate 4-semialdehyde => (2S,4S)-4-Hydroxy-2,3,4,5-tetrahydrodipicolinate. L-Aspartate 4-semialdehyde + Pyruvate <=> (2S,4S)-4-Hydroxy-2,3,4,5-tetrahydrodipicolinate + H2O (R10147, EC 4.3.3.7). Catalysed by 4-hydroxy-tetrahydrodipicolinate synthase: Bphy_4731, Bphy_6866, Bphy_1427, Bphy_4593.
- (2S,4S)-4-Hydroxy-2,3,4,5-tetrahydrodipicolinate => 2,3,4,5-Tetrahydrodipicolinate. 2,3,4,5-Tetrahydrodipicolinate + NAD+ + H2O <=> (2S,4S)-4-Hydroxy-2,3,4,5-tetrahydrodipicolinate + NADH + H+ (R04198, EC 1.17.1.8). Catalysed by 4-hydroxy-tetrahydrodipicolinate reductase: Bphy_2591.
- (2S,4S)-4-Hydroxy-2,3,4,5-tetrahydrodipicolinate => 2,3,4,5-Tetrahydrodipicolinate. 2,3,4,5-Tetrahydrodipicolinate + NADP+ + H2O <=> (2S,4S)-4-Hydroxy-2,3,4,5-tetrahydrodipicolinate + NADPH + H+ (R04199, EC 1.17.1.8). Catalysed by 4-hydroxy-tetrahydrodipicolinate reductase: Bphy_2591.

Other genes on the map
- Bphy_4370: aspartate-semialdehyde dehydrogenase [K00133; EC 1.2.1.11]
